Protein lipoylation via exogenous pathway in Scophthalmus maximus

Class: Protein modification. Proteins placed by automatic annotation (unreviewed entries).

Other members. Genes: SMAX5B_002109 (A0A2U9AV10)
